NADH dehydrogenase in Abyssicoccus albus S31

Genome GCF_001989575.1 (Bacilli); 1 of 15 orthologous groups present.

- NuoL, Membrane H+-translocase/NADH:ubiquinone oxidoreductase subunit 5 (chain L)/Multisubunit Na+/H+ antiporter, MnhA subunit (COG1009; EC 7.1.1.2): BVH56_RS06610 (WP_077140686.1, 799 aa)
Not found in this genome: NuoB (COG0377), NuoD (COG0649), NuoK (COG0713), NuoA (COG0838), NuoJ (COG0839), NuoC (COG0852), NuoH (COG1005), NuoN (COG1007), NuoM (COG1008), NuoG (COG1034), NuoI (COG1143), NuoF (COG1894), NuoE (COG1905), NDUFA12 (COG3761)
